Organism: Streptomyces aquilus. Proteins placed by automatic annotation (unreviewed entries).

Other members. Genes: lspA (EJC51_13985, A0A3S9HYD5)

Pathway: lipoprotein biosynthesis (signal peptide cleavage) (protein modification) in Streptomyces aquilus.
